Pavir.9KG253200 targets
Panicum virgatum, PlantRegMap

Genes with the motif in their promoter (525):
Pavir.6KG316400, Pavir.8KG291100, Pavir.9NG387100, Pavir.J222500, Pavir.5KG427500, Pavir.5NG079400, Pavir.1NG029900, Pavir.8NG235400, Pavir.8KG279900, Pavir.8NG112700, Pavir.1KG281200, Pavir.6KG279300, Pavir.9NG304600, Pavir.J498700, Pavir.7NG385500, Pavir.3KG462800, Pavir.7NG260400, Pavir.5NG196300, Pavir.3KG250100, Pavir.2KG037500, Pavir.8NG021400, Pavir.1KG368200, Pavir.9NG012200, Pavir.7KG369000, Pavir.2NG122000,
Pavir.5KG617800, Pavir.8NG076700, Pavir.1KG447500, Pavir.3NG276100, Pavir.7KG373000, Pavir.J387900, Pavir.2KG520200, Pavir.9KG011400, Pavir.5KG170200, Pavir.5KG099200, Pavir.J530100, Pavir.7NG440500, Pavir.5NG589200, Pavir.J533700, Pavir.9KG148800, Pavir.7NG355100, Pavir.7KG176800, Pavir.5KG244600, Pavir.8NG262200, Pavir.9NG648200, Pavir.5NG188400, Pavir.5KG202300, Pavir.2NG275200, Pavir.9KG585400, Pavir.3NG055100,
Pavir.3NG079500, Pavir.9KG013500, Pavir.7NG352500, Pavir.6KG289100, Pavir.2NG449900, Pavir.5KG780800, Pavir.4KG090100, Pavir.5NG479800, Pavir.2KG439300, Pavir.1KG250500, Pavir.9KG530800, Pavir.5KG459200, Pavir.4KG052600, Pavir.9NG089000, Pavir.5NG145400, Pavir.1NG404600, Pavir.4KG080700, Pavir.1KG053400, Pavir.5NG515200, Pavir.4KG015500, Pavir.4NG148800, Pavir.3KG318100, Pavir.9NG606600, Pavir.1NG004000, Pavir.8KG204100,
Pavir.6KG064200, Pavir.1NG000200, Pavir.4NG261400, Pavir.9KG348200, Pavir.8KG296800, Pavir.2NG259500, Pavir.7KG019200, Pavir.J773500, Pavir.5KG742000, Pavir.7KG210000, Pavir.4KG012900, Pavir.6KG362000, Pavir.7NG014700, Pavir.9KG302700, Pavir.4NG264900, Pavir.1NG363700, Pavir.3KG059100, Pavir.J114800, Pavir.J444900, Pavir.3KG130500, Pavir.9NG322100, Pavir.1KG353000, Pavir.J162600, Pavir.7KG388300, Pavir.1NG564100,
Pavir.4KG175000, Pavir.5NG286500, Pavir.1KG297600, Pavir.8NG161800, Pavir.9NG674300, Pavir.3KG387800, Pavir.3NG014800, Pavir.2NG334200, Pavir.9KG359500, Pavir.1NG309300, Pavir.1NG192200, Pavir.6KG018500, Pavir.8NG073000, Pavir.1NG371100, Pavir.3KG373100, Pavir.3KG227300, Pavir.4NG037000, Pavir.9KG110700, Pavir.9KG297200, Pavir.6NG369400, Pavir.3NG156500, Pavir.7KG405400, Pavir.6NG146900, Pavir.3NG017200, Pavir.9NG726500,
Pavir.2NG339200, Pavir.3KG493300, Pavir.J396900, Pavir.J144600, Pavir.5NG545800, Pavir.9NG075900, Pavir.6KG257500, Pavir.2NG116700, Pavir.2NG044900, Pavir.5NG404500, Pavir.1KG130800, Pavir.J012700, Pavir.8NG083500, Pavir.1KG295000, Pavir.5NG288400, Pavir.1KG487100, Pavir.5NG402400, Pavir.9NG622600, Pavir.3KG289500, Pavir.9KG168500, Pavir.4KG006600, Pavir.2KG531000, Pavir.9NG231900, Pavir.2NG177900, Pavir.J617200,
Pavir.9NG210800, Pavir.1NG436700, Pavir.1NG437100, Pavir.9NG814300, Pavir.1KG003200, Pavir.J159800, Pavir.J230900, Pavir.4KG331800, Pavir.9KG300700, Pavir.2NG108500, Pavir.4NG165400, Pavir.8KG137800, Pavir.9KG509100, Pavir.2NG048200, Pavir.7NG224300, Pavir.7NG149600, Pavir.4NG139400, Pavir.2NG057000, Pavir.4NG288500, Pavir.7KG389200, Pavir.5NG103100, Pavir.9NG590100, Pavir.4KG173400, Pavir.7NG421200, Pavir.1KG476200,
Pavir.1NG380100, Pavir.5KG661600, Pavir.9KG013200, Pavir.1NG154100, Pavir.2NG591900, Pavir.6KG346400, Pavir.9KG355800, Pavir.7NG289500, Pavir.7NG303700, Pavir.9NG469200, Pavir.7NG332100, Pavir.4KG186600, Pavir.8KG053800, Pavir.5NG637700, Pavir.4KG112300, Pavir.9NG435700, Pavir.6NG051900, Pavir.9NG817900, Pavir.J223500, Pavir.5KG702300, Pavir.8KG376500, Pavir.5KG348100, Pavir.J382900, Pavir.3KG448300, Pavir.2KG445300,
Pavir.7KG259700, Pavir.9KG646900, Pavir.1NG353100, Pavir.5NG326000, Pavir.5KG577500, Pavir.2KG071000, Pavir.9KG349700, Pavir.2NG149500, Pavir.6KG359300, Pavir.2NG386500, Pavir.4KG409600, Pavir.2KG298100, Pavir.5NG283600, Pavir.4NG026300, Pavir.1NG107000, Pavir.3KG204500, Pavir.4KG217900, Pavir.1KG173900, Pavir.5KG720600, Pavir.6NG117500, Pavir.5KG763200, Pavir.1NG466500, Pavir.5NG454400, Pavir.3NG290600, Pavir.J637700,
Pavir.5KG245200, Pavir.1NG350700, Pavir.6NG311100, Pavir.2NG617200, Pavir.5NG010000, Pavir.2NG640900, Pavir.7KG322000, Pavir.J679200, Pavir.9NG567500, Pavir.8KG215700, Pavir.2KG078400, Pavir.6KG367700, Pavir.7KG193200, Pavir.6KG328400, Pavir.2KG432300, Pavir.9KG285200, Pavir.5KG497300, Pavir.1NG354200, Pavir.3NG173100, Pavir.1KG228600, Pavir.7KG311100, Pavir.9NG726400, Pavir.9NG695700, Pavir.9NG184600, Pavir.3KG042700,
Pavir.J500400, Pavir.1KG400100, Pavir.J221300, Pavir.5NG446600, Pavir.7KG301000, Pavir.8KG132900, Pavir.4KG336600, Pavir.9NG061100, Pavir.J542600, Pavir.9KG387600, Pavir.2KG215400, Pavir.6KG406000, Pavir.2KG439200, Pavir.9NG135200, Pavir.2NG103700, Pavir.1NG498100, Pavir.2NG409900, Pavir.5NG046600, Pavir.6NG371200, Pavir.5NG409900, Pavir.4KG220400, Pavir.9NG334200, Pavir.5NG533600, Pavir.7KG341000, Pavir.7NG338300,
Pavir.1NG127700, Pavir.8KG142400, Pavir.5KG010200, Pavir.5KG193900, Pavir.7KG152200, Pavir.5KG154800, Pavir.9KG045200, Pavir.7KG251100, Pavir.3NG057600, Pavir.6NG225900, Pavir.4NG099100, Pavir.7KG168900, Pavir.2NG200400, Pavir.5KG078200, Pavir.4NG226500, Pavir.7NG047800, Pavir.8NG346600, Pavir.9NG799300, Pavir.1KG178000, Pavir.9KG454600, Pavir.9NG117700, Pavir.1NG336800, Pavir.4NG036900, Pavir.2NG074000, Pavir.9KG418200,
Pavir.3KG365000, Pavir.1KG215100, Pavir.1NG533300, Pavir.5KG109400, Pavir.7NG167000, Pavir.7NG133100, Pavir.9KG420800, Pavir.5KG618800, Pavir.9NG539900, Pavir.1NG449000, Pavir.9KG018400, Pavir.9NG223000, Pavir.2NG332100, Pavir.4NG206700, Pavir.3KG111100, Pavir.5KG466500, Pavir.5NG637800, Pavir.1KG330400, Pavir.3KG151300, Pavir.2KG335400, Pavir.5KG167900, Pavir.2NG496400, Pavir.7KG214200, Pavir.5KG702000, Pavir.2KG532200,
Pavir.9NG532800, Pavir.3KG072000, Pavir.1KG436300, Pavir.3KG159600, Pavir.3NG173200, Pavir.5NG400400, Pavir.2KG515800, Pavir.J626800, Pavir.1KG030500, Pavir.9KG300300, Pavir.9KG106500, Pavir.3KG203800, Pavir.9KG654700, Pavir.7KG317800, Pavir.6KG055100, Pavir.9KG369000, Pavir.9KG434200, Pavir.4KG395700, Pavir.1KG045900, Pavir.J065100, Pavir.1KG436500, Pavir.3KG394500, Pavir.2NG280800, Pavir.2KG304000, Pavir.5KG767000,
Pavir.2NG094400, Pavir.7NG236000, Pavir.8KG143000, Pavir.7KG192700, Pavir.1KG040300, Pavir.2NG549600, Pavir.8NG237600, Pavir.5KG201200, Pavir.9NG010700, Pavir.5KG581700, Pavir.9KG000700, Pavir.2KG108300, Pavir.3KG032100, Pavir.9KG382300, Pavir.2NG211200, Pavir.2NG428400, Pavir.5KG187300, Pavir.5NG360700, Pavir.9KG035700, Pavir.2NG499000, Pavir.7NG315100, Pavir.9NG763800, Pavir.5NG145300, Pavir.6KG239900, Pavir.5NG079300,
Pavir.J570500, Pavir.5NG533700, Pavir.2KG103700, Pavir.6KG287500, Pavir.1KG057800, Pavir.1KG217400, Pavir.8KG021500, Pavir.5KG623200, Pavir.5KG689700, Pavir.4NG243800, Pavir.2NG453100, Pavir.5NG424200, Pavir.3KG562200, Pavir.9NG695800, Pavir.2KG508500, Pavir.5NG407500, Pavir.7KG358100, Pavir.5KG498200, Pavir.8NG295600, Pavir.9NG799200, Pavir.5KG038300, Pavir.2KG329800, Pavir.4KG322700, Pavir.2KG374200, Pavir.3KG402500,
Pavir.J559300, Pavir.9NG158400, Pavir.9KG598300, Pavir.3KG276800, Pavir.2NG498900, Pavir.4NG215600, Pavir.5KG336100, Pavir.6NG311000, Pavir.8NG146800, Pavir.9NG738700, Pavir.2KG391800, Pavir.8KG141200, Pavir.2NG472800, Pavir.7NG110400, Pavir.9NG759000, Pavir.7NG119000, Pavir.6KG038400, Pavir.8KG114600, Pavir.8KG315400, Pavir.5KG028200, Pavir.2KG523800, Pavir.1NG216300, Pavir.6KG085600, Pavir.3KG094000, Pavir.2NG551200,
Pavir.9NG296800, Pavir.9KG429200, Pavir.9NG657900, Pavir.2NG060600, Pavir.1KG482600, Pavir.4NG278000, Pavir.5NG541300, Pavir.5NG550300, Pavir.8KG291400, Pavir.1KG537400, Pavir.7KG142300, Pavir.6KG047400, Pavir.J428000, Pavir.3NG194600, Pavir.J648100, Pavir.9KG206200, Pavir.5KG364800, Pavir.4NG254300, Pavir.5KG491300, Pavir.6KG380300, Pavir.8KG150300, Pavir.8KG363000, Pavir.7KG202600, Pavir.5KG581600, Pavir.5NG010700,
Pavir.9KG518700, Pavir.2NG423800, Pavir.5KG461400, Pavir.2KG411300, Pavir.9KG573700, Pavir.1NG007500, Pavir.J730300, Pavir.6KG040800, Pavir.7NG413400, Pavir.J628500, Pavir.J750500, Pavir.9NG479700, Pavir.9NG532900, Pavir.8NG355800, Pavir.1NG156300, Pavir.1KG257400, Pavir.5NG420400, Pavir.6KG359200, Pavir.1KG496700, Pavir.9KG410500, Pavir.9NG406700, Pavir.2NG116900, Pavir.9NG706200, Pavir.3KG061500, Pavir.1NG111200,
Pavir.6KG345300, Pavir.5KG521400, Pavir.2NG270400, Pavir.5NG614300, Pavir.9KG154900, Pavir.4NG150700, Pavir.5KG570400, Pavir.8NG172200, Pavir.4NG147100, Pavir.9KG399600, Pavir.7NG130100, Pavir.3NG031100, Pavir.2KG085400, Pavir.6NG082500, Pavir.9NG325800, Pavir.J141100, Pavir.3KG277100, Pavir.1KG459700, Pavir.2NG444400, Pavir.7KG317700, Pavir.2NG275100, Pavir.5NG580800, Pavir.5NG188300, Pavir.5NG502200, Pavir.4NG215100,
Pavir.2NG146600, Pavir.9KG393100, Pavir.3KG533400, Pavir.2NG573400, Pavir.J666100, Pavir.1NG074400, Pavir.9KG480200, Pavir.J705400, Pavir.1KG107700, Pavir.2KG546300, Pavir.1NG432300, Pavir.2NG200300, Pavir.7NG246500, Pavir.1NG098700, Pavir.7KG065100, Pavir.5NG242500, Pavir.2NG202700, Pavir.7NG247500, Pavir.2KG468400, Pavir.2NG569600, Pavir.J440600, Pavir.7NG443500, Pavir.6NG154500, Pavir.8NG176500, Pavir.7KG109800
